LPS core biosynthesis in Bradyrhizobium retamae

Class: Bacterial outer membrane biogenesis. Proteins placed by automatic annotation (unreviewed entries).

Member: D-glycero-beta-D-manno-heptose 1-phosphate adenylyltransferase (EC 2.7.7.70); D-glycero-beta-D-manno-heptose-7-phosphate kinase (EC 2.7.1.167). Genes: hldE (CQ13_24305, A0A0R3MYM0)
  D-glycero-beta-D-manno-heptose 1-phosphate + ATP + H(+) = ADP-D-glycero-beta-D-manno-heptose + diphosphate [RHEA:27465]
  D-glycero-beta-D-manno-heptose 7-phosphate + ATP = D-glycero-beta-D-manno-heptose 1,7-bisphosphate + ADP + H(+) [RHEA:27473]
Member: lipid IVA 3-deoxy-D-manno-octulosonic acid transferase (EC 2.4.99.12). Genes: CQ13_17710 (A0A0R3NGR1)
  lipid IVA (E. coli) + CMP-3-deoxy-beta-D-manno-octulosonate = alpha-Kdo-(2->6)-lipid IVA (E. coli) + CMP + H(+) [RHEA:28066]
